# Folate transport and metabolism - Pseudomonas psychrophila
KEGG pathway ppsh04981
Organism: Pseudomonas psychrophila (Prokaryotes > Bacteria > other Gammaproteobacteria > Pseudomonas)
Projected from a reference pathway through KEGG orthologs, so not all of it need apply to this organism.
Class: Organismal Systems > Digestive system

Genes:
G5J76_02100: 5-formyltetrahydrofolate cyclo-ligase [K01934; EC 6.3.3.2]
G5J76_04215: dihydrofolate reductase [K00287; EC 1.5.1.3]
G5J76_04840: serine hydroxymethyltransferase [K00600; EC 2.1.2.1]
G5J76_06310: serine hydroxymethyltransferase [K00600; EC 2.1.2.1]
G5J76_04160: thymidylate synthase [K00560; EC 2.1.1.45]
metH (G5J76_14045): methionine synthase [K00548; EC 2.1.1.13]
